Organism: Callithrix jacchus

Receptors in cell-cell communication lists:
GFRA1: listed by ConnectomeDB2025; inferred from the human pair; PMID 9407096, 9883723
GFRA2: listed by ConnectomeDB2025; inferred from the human pair; PMID 10829012, 9182803, 9883723
RET: listed by ConnectomeDB2025; inferred from the human pair; PMID 31392261, 9182803, 9192898
SDC3: listed by ConnectomeDB2025; inferred from the human pair; PMID 21200028

Ligand: NRTN